MapMan bin: Cell wall organisation > cellulose > cellulose synthase complex (CSC) > secondary cell wall CSC > regulatory protein (TED)
Species: Chenopodium quinoa
Database: MapMan bin assignment (MapMan store resource 546)
Identifier: 21.1.1.5.1
Parent bin: Cell wall organisation > cellulose > cellulose synthase complex (CSC) > secondary cell wall CSC

Genes assigned to this bin (6):
aur62013490-ra, aur62043709-ra, aur62007209-ra, aur62026786-ra, aur62003600-ra, aur62017911-ra
